Organism: Citrus clementina

Inferred computationally, by protein orthology, from the curated rice pathway; names of forms and residue numbers follow that pathway's proteins.

Steps in order:

Reaction 1: Mannokinase
Equation: Man + ATP → Man6P + ADP
Compartment: cytosol
Enzyme or catalyst: LOC18050513, mannokinase activity (EC 2.7.1.7)
Where:
  Man = D-mannopyranose
  Man6P = D-mannopyranose 6-phosphate(2-)
Next: step 3, step 2
Leads on, in another pathway, to: mannose-6-phosphate->fructose-6-phosphate

Reaction 2: Conversion of F6P to M6P
Equation: Fru(6)P → Man6P
Compartment: cytosol
Enzyme or catalyst: Homologues of mannose-6-phosphate isomerase, mannose-6-phosphate isomerase activity (EC 5.3.1.8)
Where:
  Fru(6)P = beta-D-fructofuranose 6-phosphate(2-)
  Homologues of mannose-6-phosphate isomerase = any of CICLE_v10017881mg, LOC18038372
Follows, from another pathway: Conversion of G6P to F6P
Next: step 3

Reaction 3: Conversion of M6P to M1P
Equation: Man6P → alpha-D-mannose 1-phosphate
Compartment: cytosol
Enzyme or catalyst: LOC18047033, phosphomannomutase activity (EC 5.4.2.8)
Leads on, in another pathway, to: Conversion of M1P to GDP-mannose

Participating genes (4): CICLE_v10017881mg, LOC18038372, LOC18047033, LOC18050513

These steps make up the pathway: GDP-mannose metabolism
Plant Reactome R-CCL-1119628

Parent pathway: Carbohydrate metabolism